A KEGG organism pathway
Organism: Drosophila erecta (Eukaryotes > Animals > Insects > Diptera)
The steps and any description are KEGG's general ones. This genome's genes are matched to them by orthology.

[Reaction sequence 1]
1) Pyruvate + Thiamin diphosphate => 2-(alpha-Hydroxyethyl)thiamine diphosphate. Pyruvate + Thiamin diphosphate <=> 2-(alpha-Hydroxyethyl)thiamine diphosphate + CO2 (R00014, EC 1.2.4.1). Catalysed by pyruvate dehydrogenase E1 component subunit alpha: Pdha (6551104), 6550977; pyruvate dehydrogenase E1 component subunit beta: Pdhb (6555013).
2) 2-(alpha-Hydroxyethyl)thiamine diphosphate + Enzyme N6-(lipoyl)lysine <=> [Dihydrolipoyllysine-residue acetyltransferase] S-acetyldihydrolipoyllysine + Thiamin diphosphate (R03270, EC 1.2.4.1). Catalysed by pyruvate dehydrogenase E1 component subunit alpha: Pdha, 6550977; pyruvate dehydrogenase E1 component subunit beta: Pdhb.
3) [Dihydrolipoyllysine-residue acetyltransferase] S-acetyldihydrolipoyllysine <=> Acetyl-CoA + Enzyme N6-(dihydrolipoyl)lysine. Acetyl-CoA + Enzyme N6-(dihydrolipoyl)lysine <=> CoA + [Dihydrolipoyllysine-residue acetyltransferase] S-acetyldihydrolipoyllysine (R02569, EC 2.3.1.12). Catalysed by pyruvate dehydrogenase E2 component (dihydrolipoyllysine-residue acetyltransferase): muc (6542519).
  Alternative to steps 1-3: Pyruvate => Acetyl-CoA. Pyruvate + CoA + NAD+ <=> Acetyl-CoA + CO2 + NADH + H+ (R00209, EC 1.2.1.104). Catalysed by pyruvate dehydrogenase E1 component subunit alpha: Pdha, 6550977; pyruvate dehydrogenase E1 component subunit beta: Pdhb; dihydrolipoyl dehydrogenase: 6546358; pyruvate dehydrogenase E2 component (dihydrolipoyllysine-residue acetyltransferase): muc.
4) Enzyme N6-(dihydrolipoyl)lysine <=> Enzyme N6-(lipoyl)lysine. Enzyme N6-(dihydrolipoyl)lysine + NAD+ <=> Enzyme N6-(lipoyl)lysine + NADH + H+ (R07618, EC 1.8.1.4). Catalysed by dihydrolipoyl dehydrogenase: 6546358.

[Further reactions]
  (S)-Malate <=> Pyruvate + CO2. (S)-Malate + NADP+ <=> Pyruvate + CO2 + NADPH + H+ (R00216, EC 1.1.1.40). Catalysed by malate dehydrogenase (oxaloacetate-decarboxylating)(NADP+): 6548839, 6548842, 6548843, Men-b (6554806), Men (6553712).
  Oxaloacetate <=> (S)-Malate. (S)-Malate + NAD+ <=> Oxaloacetate + NADH + H+ (R00342, EC 1.1.1.37). Catalysed by malate dehydrogenase: Mdh1 (6542444); malate dehydrogenase: 6545014, 6545015, Mdh2 (6551932).
  Phosphoenolpyruvate => Pyruvate. ATP + Pyruvate <=> ADP + Phosphoenolpyruvate (R00200, EC 2.7.1.40). Catalysed by pyruvate kinase: 6543989, 6543611, 6542387, 6552813, 6555198, 6555199.
  Acetyl phosphate => Acetate. Acetyl phosphate + H2O <=> Acetate + Orthophosphate (R00317, EC 3.6.1.7). Catalysed by acylphosphatase: 6541495, 6540701, 6541029, 113564153, 26526099, 6549630, 6553579, 6553105, 6549906.
  Acetate <=> Acetyl adenylate. ATP + Acetate <=> Diphosphate + Acetyl adenylate (R00316, EC 6.2.1.1). Catalysed by acetyl-CoA synthetase: AcCoAS (6546277).
  Acetyl adenylate <=> Acetyl-CoA. Acetyl adenylate + CoA <=> AMP + Acetyl-CoA (R00236, EC 6.2.1.1). Catalysed by acetyl-CoA synthetase: AcCoAS.
  Acetyl-CoA => Acetoacetyl-CoA. 2 Acetyl-CoA <=> CoA + Acetoacetyl-CoA (R00238, EC 2.3.1.9). Catalysed by acetyl-CoA C-acetyltransferase: Acat2 (6545581), Acat1 (6551506).
  Pyruvate => Oxaloacetate. ATP + Pyruvate + HCO3- <=> ADP + Orthophosphate + Oxaloacetate (R00344, EC 6.4.1.1). Catalysed by pyruvate carboxylase: PCB (6541305).
  Acetyl-CoA => Malonyl-CoA. ATP + Acetyl-CoA + HCO3- <=> ADP + Orthophosphate + Malonyl-CoA (R00742, EC 6.4.1.2). Catalysed by acetyl-CoA carboxylase / biotin carboxylase 1: ACC (6542801).
  Phosphoenolpyruvate => Pyruvate. Nucleoside triphosphate + Pyruvate <=> NDP + Phosphoenolpyruvate (R02320, EC 2.7.1.40). Catalysed by pyruvate kinase: 6543989, 6543611, 6542387, 6552813, 6555198, 6555199.
  Oxaloacetate <=> Phosphoenolpyruvate. GTP + Oxaloacetate <=> GDP + Phosphoenolpyruvate + CO2 (R00431, EC 4.1.1.32). Catalysed by phosphoenolpyruvate carboxykinase (GTP): Pepck2 (6546935), Pepck1 (6546936).
  Oxaloacetate <=> Phosphoenolpyruvate. ITP + Oxaloacetate <=> IDP + Phosphoenolpyruvate + CO2 (R00726, EC 4.1.1.32). Catalysed by phosphoenolpyruvate carboxykinase (GTP): Pepck2, Pepck1.
  (S)-Malate <=> Fumarate. (S)-Malate <=> Fumarate + H2O (R01082, EC 4.2.1.2). Catalysed by fumarate hydratase, class II: 6544586, 26527022, 6551485, 6551486.
  (S)-Lactate <=> Pyruvate. (S)-Lactate + NAD+ <=> Pyruvate + NADH + H+ (R00703, EC 1.1.1.27). Catalysed by L-lactate dehydrogenase: 6545076, 6549180.
  Ethanol <=> Acetaldehyde. Ethanol + NADP+ <=> Acetaldehyde + NADPH + H+ (R00746, EC 1.1.1.2). Catalysed by alcohol dehydrogenase (NADP+): 6553578.
  Acetaldehyde <=> Acetate. Acetaldehyde + NAD+ + H2O <=> Acetate + NADH + H+ (R00710, EC 1.2.1.3). Catalysed by aldehyde dehydrogenase (NAD+): Aldh (6542130), 6555046; aldehyde dehydrogenase family 7 member A1: Aldh7A1 (6543557).
  Ethanol <=> Acetaldehyde. Ethanol + NAD+ <=> Acetaldehyde + NADH + H+ (R00754, EC 1.1.1.1). Catalysed by alcohol dehydrogenase: 6540581; S-(hydroxymethyl)glutathione dehydrogenase / alcohol dehydrogenase: Fdh (6551927).
  (R)-S-Lactoylglutathione => (R)-Lactate. (R)-S-Lactoylglutathione + H2O <=> Glutathione + (R)-Lactate (R01736, EC 3.1.2.6). Catalysed by hydroxyacylglutathione hydrolase: tzn (6546122).
  (R)-Lactaldehyde <=> Methylglyoxal. (R)-Lactaldehyde + NAD+ <=> Methylglyoxal + NADH + H+ (R02527, EC 1.1.1.79). Catalysed by glyoxylate/hydroxypyruvate reductase: 6548749, 6548748, 6552740, 6548261.
  (R)-S-Lactoylglutathione <=> Methylglyoxal. (R)-S-Lactoylglutathione <=> Glutathione + Methylglyoxal (R02530, EC 4.4.1.5). Catalysed by lactoylglutathione lyase: Glo1 (6543037).

[Compounds on the reference map, across all species]
Pyruvate; Acetyl-CoA; Acetate; Oxaloacetate; Succinate; Formate; Thiamin diphosphate; Phosphoenolpyruvate; Malonyl-CoA; Acetaldehyde; Fumarate; (S)-Malate; (S)-Lactate; Acetyl phosphate; (R)-Lactate; Acetoacetyl-CoA; (S)-Lactaldehyde; Ethanol; Methylglyoxal; (R)-Lactaldehyde; (R)-2-Hydroxybutane-1,2,4-tricarboxylate; (R)-2-Ethylmalate; alpha-Isopropylmalate; Acetylenedicarboxylate; (R)-S-Lactoylglutathione; 2-Hydroxyethylenedicarboxylate; 2-(alpha-Hydroxyethyl)thiamine diphosphate; Acetyl adenylate; 2-Propylmalate; Enzyme N6-(lipoyl)lysine; Enzyme N6-(dihydrolipoyl)lysine; [Dihydrolipoyllysine-residue acetyltransferase] S-acetyldihydrolipoyllysine

The pathway described above: Pyruvate metabolism - Drosophila erecta
KEGG pathway der00620
Class: Metabolism > Carbohydrate metabolism

[Modules complete in this genome]
  Pyruvate oxidation, pyruvate => acetyl-CoA (M00307)

[Related pathways]
  Glycolysis / Gluconeogenesis; Citrate cycle (TCA cycle); Fatty acid biosynthesis; Alanine, aspartate and glutamate metabolism; Glycine, serine and threonine metabolism; Valine, leucine and isoleucine biosynthesis; Glyoxylate and dicarboxylate metabolism; Propanoate metabolism; Butanoate metabolism; Nicotinate and nicotinamide metabolism
